Lipid metabolism > fatty acid biosynthesis > acetyl-CoA generation > plastidial acetyl-CoA synthetase
Brassica oleracea, MapMan bin assignment (PLAZA 5.0)

Identifier: 5.1.2.3
Parent bin: Lipid metabolism > fatty acid biosynthesis > acetyl-CoA generation

Genes assigned to this bin (1):
- BolC4t26673H
